Organism: Carica papaya
Source: MapMan bin assignment (PLAZA 5.0)

Genes assigned to this bin (3):
- Cpa.g.sc188.19
- Cpa.g.sc57.76
- Cpa.g.sc6.142

MapMan bin: Multi-process regulation > pyrophosphate homeostasis > cytosolic pyrophosphatase
Identifier: 27.6.1
Parent bin: Multi-process regulation > pyrophosphate homeostasis
